Organism: Campylorhamphus procurvoides. Proteins placed by automatic annotation (unreviewed entries).

Sub-pathway: orotate from (S)-dihydroorotate (quinone route)
Step 1 of 1: dihydroorotate dehydrogenase (quinone) (EC 1.3.5.2). Genes: Dhodh (CAMPRO_R09468, A0A851MCV4)
  (S)-dihydroorotate + a quinone = orotate + a quinol [RHEA:30187]

Sub-pathway: UMP from orotate
Step 2 of 2: orotidine-5'-phosphate decarboxylase (EC 4.1.1.23); orotate phosphoribosyltransferase (EC 2.4.2.10). Genes: Umps (CAMPRO_R01573, A0A851M986)
  orotidine 5'-phosphate + H(+) = UMP + CO2 [RHEA:11596]
  orotidine 5'-phosphate + diphosphate = orotate + 5-phospho-alpha-D-ribose 1-diphosphate [RHEA:10380]

Pathway: UMP biosynthesis via de novo pathway (pyrimidine metabolism) in Campylorhamphus procurvoides.
